Photosynthesis > photophosphorylation > chlororespiration > NADH dehydrogenase-like (NDH) complex > assembly and stabilization
Arabidopsis thaliana, MapMan bin assignment (Mercator4 X4, Ensembl Plants 39)

Identifier: 1.1.8.1.6
Parent bin: Photosynthesis > photophosphorylation > chlororespiration > NADH dehydrogenase-like (NDH) complex
Child terms with annotated genes: Photosynthesis > photophosphorylation > chlororespiration > NADH dehydrogenase-like (NDH) complex > assembly and stabilization > ndhA-specific mRNA splicing factor (1); Photosynthesis > photophosphorylation > chlororespiration > NADH dehydrogenase-like (NDH) complex > assembly and stabilization > Cpn60 chaperonin complex (4); Photosynthesis > photophosphorylation > chlororespiration > NADH dehydrogenase-like (NDH) complex > assembly and stabilization > protein factor CRR3 (1); Photosynthesis > photophosphorylation > chlororespiration > NADH dehydrogenase-like (NDH) complex > assembly and stabilization > protein factor CRR6 (1); Photosynthesis > photophosphorylation > chlororespiration > NADH dehydrogenase-like (NDH) complex > assembly and stabilization > protein factor CRR7 (1); Photosynthesis > photophosphorylation > chlororespiration > NADH dehydrogenase-like (NDH) complex > assembly and stabilization > protein factor NDF5 (1); Photosynthesis > photophosphorylation > chlororespiration > NADH dehydrogenase-like (NDH) complex > assembly and stabilization > protein factor CRR41 (1); Photosynthesis > photophosphorylation > chlororespiration > NADH dehydrogenase-like (NDH) complex > assembly and stabilization > protein factor CRR42 (1); Photosynthesis > photophosphorylation > chlororespiration > NADH dehydrogenase-like (NDH) complex > assembly and stabilization > protein factor CRR9 (1)

Photosynthesis > photophosphorylation > chlororespiration > NADH dehydrogenase-like (NDH) complex > assembly and stabilization > ndhA-specific mRNA splicing factor (1):
AT2G35130

Photosynthesis > photophosphorylation > chlororespiration > NADH dehydrogenase-like (NDH) complex > assembly and stabilization > Cpn60 chaperonin complex (4):
Cpn60beta4 CPN60B Cpn60alpha2 Cpn60beta3

Photosynthesis > photophosphorylation > chlororespiration > NADH dehydrogenase-like (NDH) complex > assembly and stabilization > protein factor CRR3 (1):
- CRR3 (chlororespiratory reduction 3)

Photosynthesis > photophosphorylation > chlororespiration > NADH dehydrogenase-like (NDH) complex > assembly and stabilization > protein factor CRR6 (1):
CRR6

Photosynthesis > photophosphorylation > chlororespiration > NADH dehydrogenase-like (NDH) complex > assembly and stabilization > protein factor CRR7 (1):
- CRR7 (chlororespiratory reduction 7)

Photosynthesis > photophosphorylation > chlororespiration > NADH dehydrogenase-like (NDH) complex > assembly and stabilization > protein factor NDF5 (1):
- NDF5 (NDH-dependent cyclic electron flow 5)

Photosynthesis > photophosphorylation > chlororespiration > NADH dehydrogenase-like (NDH) complex > assembly and stabilization > protein factor CRR41 (1):
- CRR41 (potassium/sodium hyperpolarization-activated cyclic nucleotide-gated channel protein)

Photosynthesis > photophosphorylation > chlororespiration > NADH dehydrogenase-like (NDH) complex > assembly and stabilization > protein factor CRR42 (1):
- CRR42 (DUF3148 family protein)

Photosynthesis > photophosphorylation > chlororespiration > NADH dehydrogenase-like (NDH) complex > assembly and stabilization > protein factor CRR9 (1):
AT4G21445
